# Pyrimidine metabolism - Prevotella heparinolytica
KEGG pathway bhf00240
Organism: Prevotella heparinolytica (Prokaryotes > Bacteria > Bacteroidota > Bacteroides)
The steps and any description are KEGG's general ones. This genome's genes are matched to them by orthology.
Class: Metabolism > Nucleotide metabolism

De novo pyrimidine biosynthesis, glutamine (+ PRPP) => UMP (module M00051, complete in this genome)
1) L-Glutamine => Carbamoyl phosphate. 2 ATP + L-Glutamine + HCO3- + H2O <=> 2 ADP + Orthophosphate + L-Glutamate + Carbamoyl phosphate (R00575, EC 6.3.5.5). Catalysed by carbamoyl-phosphate synthase large subunit: C3V43_07635, C3V43_02805; carbamoyl-phosphate synthase small subunit: C3V43_02810.
2) Carbamoyl phosphate => N-Carbamoyl-L-aspartate. Carbamoyl phosphate + L-Aspartate <=> Orthophosphate + N-Carbamoyl-L-aspartate (R01397, EC 2.1.3.2). Catalysed by aspartate carbamoyltransferase catalytic subunit: C3V43_04370; aspartate carbamoyltransferase regulatory subunit: C3V43_04365.
3) N-Carbamoyl-L-aspartate <=> (S)-Dihydroorotate. (S)-Dihydroorotate + H2O <=> N-Carbamoyl-L-aspartate (R01993, EC 3.5.2.3). Catalysed by dihydroorotase: C3V43_05090.
4) (S)-Dihydroorotate <=> Orotate. (S)-Dihydroorotate + Fumarate <=> Orotate + Succinate (R01867, EC 1.3.98.1). Catalysed by dihydroorotate dehydrogenase (fumarate): C3V43_12950. Alternatively: (S)-Dihydroorotate + NAD+ <=> Orotate + H+ + NADH (R01869, EC 1.3.1.14). Catalysed by dihydroorotate dehydrogenase electron transfer subunit: C3V43_03270; dihydroorotate dehydrogenase (NAD+) catalytic subunit: C3V43_03275.
5) Orotate + 5-Phospho-alpha-D-ribose 1-diphosphate <=> Orotidine 5'-phosphate. Orotidine 5'-phosphate + Diphosphate <=> Orotate + 5-Phospho-alpha-D-ribose 1-diphosphate (R01870, EC 2.4.2.10). Catalysed by orotate phosphoribosyltransferase: C3V43_07355.
6) Orotidine 5'-phosphate => UMP. Orotidine 5'-phosphate <=> UMP + CO2 (R00965, EC 4.1.1.23). Catalysed by orotidine-5'-phosphate decarboxylase: pyrF (C3V43_14030).

Pyrimidine ribonucleotide biosynthesis, UMP => UDP/UTP,CDP/CTP (module M00052, partly present)
1) UMP <=> UDP. ATP + UMP <=> ADP + UDP (R00158, EC 2.7.4.22). Catalysed by uridylate kinase: C3V43_07230.
2) UDP <=> UTP. Reaction R00156. No gene is listed for this step.
3) UTP => CTP. ATP + UTP + Ammonia <=> ADP + Orthophosphate + CTP (R00571, EC 6.3.4.2). Catalysed by CTP synthase: C3V43_03345. Alternatively: ATP + UTP + L-Glutamine + H2O <=> ADP + Orthophosphate + CTP + L-Glutamate (R00573, EC 6.3.4.2). Catalysed by CTP synthase: C3V43_03345.
4) CTP <=> CDP. Reaction R00570. No gene is listed for this step.

Pyrimidine deoxyribonucleotide biosynthesis, UDP => dTTP (module M00938, partly present)
1) UDP => dUDP. dUDP + Thioredoxin disulfide + H2O <=> Thioredoxin + UDP (R02018, EC 1.17.4.1). Catalysed by ribonucleoside-diphosphate reductase alpha chain: C3V43_00130, C3V43_10200; ribonucleoside-diphosphate reductase beta chain: C3V43_10205.
2) dUDP <=> dUTP. Reaction R02331. No gene is listed for this step.
3) dUTP => dUMP. dUTP + H2O <=> dUMP + Diphosphate (R02100, EC 3.6.1.23). Catalysed by dUTP diphosphatase: C3V43_10665.
4) dUMP => dTMP. dUMP + 5,10-Methylenetetrahydrofolate <=> Dihydrofolate + dTMP (R02101, EC 2.1.1.45). Catalysed by thymidylate synthase: C3V43_05760.
5) dTMP => dTDP. Reaction R02094. No gene is listed for this step.
6) dTDP <=> dTTP. Reaction R02093. No gene is listed for this step.

Further reactions
3-Oxopropanoate => 3-Hydroxypropanoate. 3-Hydroxypropanoate + NADP+ <=> 3-Oxopropanoate + NADPH + H+ (R09289, EC 1.1.1.-). Catalysed by 3-hydroxy acid dehydrogenase / malonic semialdehyde reductase: C3V43_13430.
Uracil => UMP. UMP + Diphosphate <=> Uracil + 5-Phospho-alpha-D-ribose 1-diphosphate (R00966, EC 2.4.2.9). Catalysed by uracil phosphoribosyltransferase: C3V43_09105.
UMP => Uridine. UMP + H2O <=> Uridine + Orthophosphate (R00963, EC 3.1.3.5, 3.1.3.-). Catalysed by 5'-nucleotidase: C3V43_14465; 5'/3'-nucleotidase: C3V43_00525; pyrimidine 5'-nucleotidase: C3V43_11410.
Uridine => UMP. ATP + Uridine <=> ADP + UMP (R00964, EC 2.7.1.48). Catalysed by uridine kinase: C3V43_03785, C3V43_11140.
Uridine => UMP. UTP + Uridine <=> UDP + UMP (R00967). Catalysed by uridine kinase: C3V43_03785, C3V43_11140.
Uridine => UMP. GTP + Uridine <=> GDP + UMP (R00968, EC 2.7.1.48). Catalysed by uridine kinase: C3V43_03785, C3V43_11140.
Uridine => UMP. ITP + Uridine <=> IDP + UMP (R00970). Catalysed by uridine kinase: C3V43_03785, C3V43_11140.
Uridine <=> Uracil. Uridine + Orthophosphate <=> Uracil + alpha-D-Ribose 1-phosphate (R01876, EC 2.4.2.3). Catalysed by uridine phosphorylase: C3V43_03530.
Uridine => UMP. dGTP + Uridine <=> dGDP + UMP (R01880). Catalysed by uridine kinase: C3V43_03785, C3V43_11140.
Uridine => UMP. dTTP + Uridine <=> dTDP + UMP (R02097). Catalysed by uridine kinase: C3V43_03785, C3V43_11140.
Uridine => UMP. dCTP + Uridine <=> dCDP + UMP (R02327). Catalysed by uridine kinase: C3V43_03785, C3V43_11140.
Uridine => UMP. dUTP + Uridine <=> dUDP + UMP (R02332). Catalysed by uridine kinase: C3V43_03785, C3V43_11140.
dUMP => Deoxyuridine. dUMP + H2O <=> Deoxyuridine + Orthophosphate (R02102, EC 3.1.3.5, 3.1.3.-). Catalysed by 5'-nucleotidase: C3V43_14465; 5'/3'-nucleotidase: C3V43_00525; pyrimidine 5'-nucleotidase: C3V43_11410.
Deoxyuridine => dUMP. ATP + Deoxyuridine <=> ADP + dUMP (R02099, EC 2.7.1.21). Catalysed by thymidine kinase: C3V43_11390.
Deoxyuridine <=> Uracil. Deoxyuridine + Orthophosphate <=> Uracil + 2-Deoxy-D-ribose 1-phosphate (R02484, EC 2.4.2.3). Catalysed by uridine phosphorylase: C3V43_03530.
dTMP => Thymidine. dTMP + H2O <=> Thymidine + Orthophosphate (R01569, EC 3.1.3.5, 3.1.3.-). Catalysed by 5'-nucleotidase: C3V43_14465; 5'/3'-nucleotidase: C3V43_00525; pyrimidine 5'-nucleotidase: C3V43_11410.
Thymidine => dTMP. ATP + Thymidine <=> ADP + dTMP (R01567, EC 2.7.1.21). Catalysed by thymidine kinase: C3V43_11390.
dTTP => dTMP. dTTP + H2O <=> dTMP + Diphosphate (R11323, EC 3.6.1.-). Catalysed by nucleoside triphosphate pyrophosphatase: maf (C3V43_01610).
UTP => UMP. UTP + H2O <=> UMP + Diphosphate (R00662, EC 3.6.1.-). Catalysed by nucleoside triphosphate pyrophosphatase: maf.
UTP => dUTP. UTP + Formate <=> dUTP + CO2 + H2O (R11635, EC 1.1.98.6). Catalysed by ribonucleoside-triphosphate reductase (formate): C3V43_02585.
CTP => CMP. CTP + H2O <=> CMP + Diphosphate (R00515, EC 3.6.1.-). Catalysed by nucleoside triphosphate pyrophosphatase: maf.
Cytidine => CMP. ATP + Cytidine <=> ADP + CMP (R00513, EC 2.7.1.48). Catalysed by uridine kinase: C3V43_03785, C3V43_11140.
CMP => Cytidine. CMP + H2O <=> Cytidine + Orthophosphate (R00511, EC 3.1.3.5, 3.1.3.-). Catalysed by 5'-nucleotidase: C3V43_14465; 5'/3'-nucleotidase: C3V43_00525; pyrimidine 5'-nucleotidase: C3V43_11410.
Cytidine => CMP. UTP + Cytidine <=> UDP + CMP (R00516). Catalysed by uridine kinase: C3V43_03785, C3V43_11140.
CMP <=> CDP. ATP + CMP <=> ADP + CDP (R00512, EC 2.7.4.25). Catalysed by CMP/dCMP kinase: C3V43_05830.
CDP => dCDP. dCDP + Thioredoxin disulfide + H2O <=> Thioredoxin + CDP (R02024, EC 1.17.4.1). Catalysed by ribonucleoside-diphosphate reductase alpha chain: C3V43_00130, C3V43_10200; ribonucleoside-diphosphate reductase beta chain: C3V43_10205.
dCMP => dUMP. dCMP + H2O <=> dUMP + Ammonia (R01663, EC 3.5.4.12). Catalysed by dCMP deaminase: C3V43_05205.
dCMP => Deoxycytidine. dCMP + H2O <=> Deoxycytidine + Orthophosphate (R01664, EC 3.1.3.5, 3.1.3.-). Catalysed by 5'-nucleotidase: C3V43_14465; 5'/3'-nucleotidase: C3V43_00525; pyrimidine 5'-nucleotidase: C3V43_11410.
dCMP <=> dCDP. ATP + dCMP <=> ADP + dCDP (R01665, EC 2.7.4.25). Catalysed by CMP/dCMP kinase: C3V43_05830.
Deoxycytidine => Deoxyuridine. Deoxycytidine + H2O <=> Deoxyuridine + Ammonia (R02485, EC 3.5.4.5). Catalysed by cytidine deaminase: cdd (C3V43_01380).
Cytidine => CMP. GTP + Cytidine <=> GDP + CMP (R00517, EC 2.7.1.48). Catalysed by uridine kinase: C3V43_03785, C3V43_11140.
Cytidine => CMP. dATP + Cytidine <=> dADP + CMP (R01548). Catalysed by uridine kinase: C3V43_03785, C3V43_11140.
Cytidine => Uridine. Cytidine + H2O <=> Uridine + Ammonia (R01878, EC 3.5.4.5). Catalysed by cytidine deaminase: cdd.
Cytidine => CMP. dGTP + Cytidine <=> dGDP + CMP (R02091). Catalysed by uridine kinase: C3V43_03785, C3V43_11140.
Cytidine => CMP. dCTP + Cytidine <=> dCDP + CMP (R02371). Catalysed by uridine kinase: C3V43_03785, C3V43_11140.
Cytidine => CMP. dUTP + Cytidine <=> dUDP + CMP (R02372). Catalysed by uridine kinase: C3V43_03785, C3V43_11140.
CTP => dCTP. CTP + Formate <=> dCTP + CO2 + H2O (R11636, EC 1.1.98.6). Catalysed by ribonucleoside-triphosphate reductase (formate): C3V43_02585.
3'-UMP => Uridine. 3'-UMP + H2O <=> Uridine + Orthophosphate (R01877, EC 3.1.3.6). Catalysed by 5'/3'-nucleotidase: C3V43_00525.
3'-CMP => Cytidine. 3'-CMP + H2O <=> Cytidine + Orthophosphate (R02370, EC 3.1.3.6). Catalysed by 5'/3'-nucleotidase: C3V43_00525.

Modules complete in this genome
De novo pyrimidine biosynthesis, glutamine (+ PRPP) => UMP (M00051)
